Organism: Glycine max
Source: MapMan bin assignment (MapMan store resource 533)

Genes assigned to this bin (2):
- LOC100776061 (uncharacterized LOC100776061)
- LOC100778582 (uncharacterized LOC100778582)

MapMan bin: Protein biosynthesis > organelle machinery > mitochondrial ribosome biogenesis > large ribosomal subunit proteome > component mL40
Identifier: 17.6.1.2.31
Parent bin: Protein biosynthesis > organelle machinery > mitochondrial ribosome biogenesis > large ribosomal subunit proteome
